Organism: Hallella colorans. Proteins placed by automatic annotation (unreviewed entries).

Sub-pathway: adenosylcobalamin from cob(II)yrinate a,c-diamide
Step 2 of 7: corrinoid adenosyltransferase (EC 2.5.1.17). Genes: C7379_10720 (A0A2U0UBK6)
  2 cob(II)alamin + reduced [electron-transfer flavoprotein] + 2 ATP = 2 adenosylcob(III)alamin + 2 triphosphate + oxidized [electron-transfer flavoprotein] + 3 H(+) [RHEA:28671]
  2 cob(II)yrinate a,c diamide + reduced [electron-transfer flavoprotein] + 2 ATP = 2 adenosylcob(III)yrinate a,c-diamide + 2 triphosphate + oxidized [electron-transfer flavoprotein] + 3 H(+) [RHEA:11528]

Pathway: adenosylcobalamin biosynthesis (cofactor biosynthesis) in Hallella colorans.
